Pathways affected in adenoid cystic carcinoma
Pan troglodytes pathway, WikiPathways WP3651
This pathway was inferred from Homo sapiens pathway WP3651.gpml (WP3651_r137777) with a 94.0% conversion rate.
Classified as: adenoid cystic carcinoma; DNA damage response pathway; breast adenoid cystic carcinoma; S phase pathway; chromatin remodeling pathway

Protein pathways altered by mutations in adenoid cystic carcinoma. Pathways include epigentic modification, DNA damage checkpoint signals, MYB/MYC signalling pathway, FGF/IGF/PI3K signalling, and notch signalling. In the epigenetic modification pathway, several complexes promote the activity of HIST1H1E/HIST1H2AL which regulate chromatin remodeling. In the DNA damage pathway DNA damage in the nucleus signals to ATM and PRKDC to induce DNA repair and suspend the cell cycle. ATM further activates proteins that induce either apoptosis or DNA repair and leads to the activation of proteins that inhibit progression in the cell cycle. The MYB/MYC pathway involves the activation of protein complexes involved in inducing cell growth and proliferation by CREBBP and MYCBP. However this pathway has feedback inhibition by the binding of the MYBL1/MYB complex to NFIB which depresses MYB activity. The FGF/IGF/PI3K signalling pathway involves the activation of the FGFR4/INSRR complex by FGF16 and ERBB2 activation by ERBB2IP which leads to a signalling cascade that inhibits apoptosis and promotes cell growth and migration. The notch pathway is activated by the biding of CNTN6 to Notch leading to pathway activation. This pathway is regulated by RoxP2, CTBP1, and DTX4/FBXW7. These pathways are from figure 4 from Ho et al.


Proteins on this pathway have targeted assays available via the CPTAC Assay Portal.

How the pathway is wired:
- SWI/SNF complex activity (SMARCE1, SMARCA2, ATRX, SRCAP, ARID1A) -> H1-4:HIST1H2AL complex (dashed line)
- H1-4:HIST1H2AL complex -> [Chromatin remodeling]
- DNA damage [nucleus] -> ATM
- DNA damage [nucleus] -> PRKDC
- ATM -| CREBBP
- ATM -> SMC1A
- ATM -> BRCA1
- ATM -> TP53
- ATM -> CHEK1
- CREBBP -> [Growth control / homeostasis]
- SMC1A -> [DNA repair]
- BRCA1 -> CHEK2
- CHEK2 -| TLK1
- TLK1 -> [S-phase progression]
- TP53 -> [Apoptosis]
- CHEK1 -> TP53
- CHEK1 -| CDC2
- CDC2 -> [G2/M progression]
- PRKDC -> ATM
- PRKDC -> [DNA repair]
- Histone acetyltransferase activity (BRD1, MORF4L1, EP300, KAT6A, KANSL1, CREBBP) -> H1-4:HIST1H2AL complex (dashed line)
- Histone methyltransferase activity (CMTR2, NSD1, KMT2C, SETD2) -> H1-4:HIST1H2AL complex (dashed line)
- UHRF1 -| CHEK1
- Histone demethylase activity (JMJD1C, KDM6B, KDM6A, ARID5B) -> H1-4:HIST1H2AL complex (dashed line)
- Histone deacetylase activity (ARID4B, BCORL1, BCOR) -> H1-4:HIST1H2AL complex (dashed line)
- IL17RD -| FGFR4
- FGF16 -> FGFR4:INSRR complex
- FGFR4:INSRR complex -> PIK3CA
- PIK3CA -> AKT1
- AKT1 -| FOXO3
- FOXO3 -> [Apoptosis]
- ERBIN -> ERBB2
- ERBB2 -> HRAS
- HRAS -> PIK3CA
- HRAS -> RAF1
- RAF1 -> MAP2K2
- MAP2K2 -> [Cell growth / migration]
- CNTN6 -> NOTCH1
- NOTCH1 -> NOTCH1 (inhibited by CTBP1, FBXW7, DTX4)
- NOTCH1 -> MYCN
- NOTCH1 -> MAML3
- MYCN -> Pathway activation
- MAML3 -> Pathway activation
- (MYBL1, MYB) binds NFIB
- (MYBL1, MYB) -> NCOR1
- NFIB -> MYB depression
- NCOR1 -> CEBPA
- NCOR1 -> (MYCN, MYC)
- CEBPA -> [Growth / proliferation]
- (MYCN, MYC) -> MAX
- MAX -> [Growth / proliferation]
- FOXP2 -> CTBP1
- CREBBP -> NCOR1
- (MAGI2, MAGI1) -> PTEN
- PTEN -| PIK3CA
- SMARCA2 -| CEBPA
- MYCBP -> (MYCN, MYC)
- MGA -| MAX

Members (64): H1-4, PRKDC, BRD1, SMARCE1, NFIB, DTX4, ATM, CNTN6, ARID4B, MYCBP, CHEK1, CHEK2, MYCN, MORF4L1, ERBB2, FBXW7, HRAS, SMARCA2, FOXP2, MYBL1, TP53, MAML3, FGFR4, MAGI2, EP300, MYC, JMJD1C, CMTR2, BCORL1, MGA, ERBIN, MAGI1, KAT6A, SMC1A, CEBPA, CREBBP, PIK3CA, UHRF1, ATRX, KDM6B, MYB, RAF1, PTEN, TLK1, NSD1, KMT2C, KDM6A, AKT1, KANSL1, BCOR, FOXO3, FGF16, MAX, SETD2, CTBP1, NOTCH1, INSRR, MAP2K2, SRCAP, BRCA1, ARID5B, NCOR1, ARID1A, IL17RD

Linked pathways: Growth / proliferation; S-phase progression; Apoptosis; Growth control / homeostasis; DNA repair; Cell growth / migration; G2/M progression; Chromatin remodeling
Diagram labels: DNA damage / checkpoint signaling; Epigenetic modification; MYB/MYC signaling; Notch signaling; FGF / IGF / PI3K signaling
Notes on components:
- [Growth / proliferation]: Cell Cycle (Homo sapiens)
- [S-phase progression]: S Phase (Homo sapiens)
- ERBB2: ERBB Not Specified
- [Apoptosis]: Apoptosis (Homo sapiens)
- [Growth control / homeostasis]: Cell Cycle (Homo sapiens)
- [DNA repair]: Mismatch Repair (Homo sapiens)
- CEBPA: CEBP Not Specified
- [Cell growth / migration]: Pathway Identifier Not Found
- RAF1: RAF Not Specified
- AKT1: AKT Not Specified
- CTBP1: CTBP Not Specified
- NCOR1: Which NCOR not specified
- [Chromatin remodeling]: Chromatin modifying enzymes (Homo sapiens)
- NOTCH1: Using NOTCH identifier for NICD (Notch Intercellular Domain)
References:
- Ho AS et al. (2013) The mutational landscape of adenoid cystic carcinoma. Nat Genet. PMID 23685749